LPS lipid A biosynthesis in Puniceicoccus vermicola

Class: Bacterial outer membrane biogenesis. Proteins placed by automatic annotation (unreviewed entries).

Member: UDP-3-O-(3-hydroxymyristoyl)glucosamine N-acyltransferase (EC 2.3.1.191). Genes: lpxD (H5P30_08920, A0A7X1AXM5)
  a UDP-3-O-[(3R)-3-hydroxyacyl]-alpha-D-glucosamine + a (3R)-hydroxyacyl-[ACP] = a UDP-2-N,3-O-bis[(3R)-3-hydroxyacyl]-alpha-D-glucosamine + holo-[ACP] + H(+) [RHEA:53836]
